A KEGG organism pathway
Organism: Phormidium sp. PBR-2020 (Prokaryotes > Bacteria > Cyanobacteriota > Phormidium)
Genes are placed on KEGG's reference pathway by orthology. The organism may not use every step.

Reactions:
* Formamide => Ammonia. Formamide + H2O <=> Formate + Ammonia (R00524, EC 3.5.1.49). Catalysed by formamidase: JWS08_15735.
* L-Asparagine => L-Aspartate. L-Asparagine + H2O <=> L-Aspartate + Ammonia (R00485, EC 3.5.1.1). Catalysed by L-asparaginase: JWS08_00610; L-asparaginase / beta-aspartyl-peptidase: JWS08_21030.
* 3-Cyano-L-alanine => gamma-Glutamyl-beta-cyanoalanine. 3-Cyano-L-alanine + L-Glutamate <=> gamma-Glutamyl-beta-cyanoalanine + H2O (R03970, EC 2.3.2.2). Catalysed by gamma-glutamyltranspeptidase / glutathione hydrolase: ggt (JWS08_09690).
* 3-Aminopropiononitrile => gamma-Glutamyl-beta-aminopropiononitrile. 3-Aminopropiononitrile + L-Glutamate <=> gamma-Glutamyl-beta-aminopropiononitrile + H2O (R03971, EC 2.3.2.2). Catalysed by gamma-glutamyltranspeptidase / glutathione hydrolase: ggt.
* Dhurrin => (S)-4-Hydroxymandelonitrile. Dhurrin + H2O <=> (S)-4-Hydroxymandelonitrile + beta-D-Glucose (R10035, EC 3.2.1.21). Catalysed by beta-glucosidase: JWS08_19355.
* Glycine <=> L-Serine. 5,10-Methylenetetrahydrofolate + Glycine + H2O <=> Tetrahydrofolate + L-Serine (R00945, EC 2.1.2.1). Catalysed by glycine hydroxymethyltransferase: JWS08_21570.
* Prunasin => Mandelonitrile. Prunasin + H2O <=> Mandelonitrile + D-Glucose (R02558, EC 3.2.1.21). Catalysed by beta-glucosidase: JWS08_19355.
* Amygdalin => Prunasin. Prunasin + D-Glucose <=> Amygdalin + H2O (R02985, EC 3.2.1.21). Catalysed by beta-glucosidase: JWS08_19355.
* Lotaustralin => (2R)-2-Hydroxy-2-methylbutanenitrile. Lotaustralin + H2O <=> (2R)-2-Hydroxy-2-methylbutanenitrile + beta-D-Glucose (R10039, EC 3.2.1.21). Catalysed by beta-glucosidase: JWS08_19355.
* Linamarin => Acetone cyanohydrin. Linamarin + H2O <=> Acetone cyanohydrin + beta-D-Glucose (R10040, EC 3.2.1.21). Catalysed by beta-glucosidase: JWS08_19355.

The pathway described above: Cyanoamino acid metabolism - Phormidium sp. PBR-2020
KEGG pathway phor00460
Class: Metabolism > Metabolism of other amino acids
